Organism: Cystobacter fuscus DSM 2262. Proteins placed by automatic annotation (unreviewed entries).

Sub-pathway: dUMP from dCTP (dUTP route)
Step 2 of 2: dUTP diphosphatase (EC 3.6.1.23). Genes: dut (D187_006276, S9PIF1)
  dUTP + H2O = dUMP + diphosphate + H(+) [RHEA:10248]

Pathway: dUMP biosynthesis (pyrimidine metabolism) in Cystobacter fuscus DSM 2262.
